Phytohormone action > abscisic acid > biosynthesis > neoxanthin cleavage protein
Carica papaya, MapMan bin assignment (PLAZA 5.0)

Identifier: 11.1.1.4
Parent bin: Phytohormone action > abscisic acid > biosynthesis

Genes assigned to this bin (2):
- Cpa.g.sc246.3
- Cpa.g.sc77.99
